RNA degradation - Lentzea guizhouensis
KEGG pathway led03018
Organism: Lentzea guizhouensis (Prokaryotes > Bacteria > Actinomycetota > Lentzea)
Genes are placed on KEGG's reference pathway by orthology. The organism may not use every step.
Class: Genetic Information Processing > Folding, sorting and degradation

## Genes
  BBK82_04455: hypothetical protein [K08300; EC 3.1.26.12]
  BBK82_10305: phosphopyruvate hydratase [K01689; EC 4.2.1.11]
  BBK82_35320: phosphopyruvate hydratase [K01689; EC 4.2.1.11]
  BBK82_22610: polyribonucleotide nucleotidyltransferase [K00962; EC 2.7.7.8]
  BBK82_28645: heavy metal transporter [K05592; EC 5.6.2.7]
  BBK82_04385: recombinase RecQ [K03654; EC 5.6.2.4]
  BBK82_23775: ATP-dependent DNA helicase RecQ [K03654; EC 5.6.2.4]
  BBK82_37330: recombinase RecQ [K03654; EC 5.6.2.4]
  BBK82_20565: transcription termination factor Rho [K03628]
  BBK82_22710: ribonuclease J [K12574; EC 3.1.-.-]
  BBK82_26535: hypothetical protein [K04043]
  BBK82_38580: hypothetical protein [K04043]
  BBK82_17795: type VII secretion-associated protein [K04043]
  BBK82_40400: molecular chaperone Hsp70 [K04043]
  BBK82_40435: 2-alkenal reductase [K04043]
  BBK82_02030: molecular chaperone Hsp70 [K04043]
  BBK82_11840: chaperonin GroL [K04077; EC 5.6.1.7]
  BBK82_17920: chaperonin GroL [K04077; EC 5.6.1.7]
  BBK82_21545: RNA degradosome polyphosphate kinase [K00937; EC 2.7.4.1]
  BBK82_33770: polyphosphate kinase 2 [K22468; EC 2.7.4.34]
  BBK82_14620: CCA tRNA nucleotidyltransferase [K00970; EC 2.7.7.19]
